Pathway: Nucleotide excision repair - Pandoraea oxalativorans
KEGG pathway pox03420
Organism: Pandoraea oxalativorans (Prokaryotes > Bacteria > Betaproteobacteria > Pandoraea)
Derived from the reference map by orthology, which does not show that the pathway is active here.
Class: Genetic Information Processing > Replication and repair

## Genes
* MB84_18710: transcription-repair coupling factor [K03723; EC 5.6.2.4]
* MB84_04765: excinuclease ABC subunit A [K03701]
* MB84_07650: excinuclease ABC subunit A [K03701]
* MB84_13235: excinuclease ABC subunit B [K03702]
* MB84_00050: excinuclease ABC subunit C [K03703]
* MB84_06255: ATP-dependent DNA helicase [K03657; EC 5.6.2.4]
* MB84_20920: DNA helicase II [K03657; EC 5.6.2.4]
* MB84_20890: DNA polymerase I [K02335; EC 2.7.7.7]
* ligA (MB84_15400): DNA ligase (NAD(+)) LigA [K01972; EC 6.5.1.2]
